Organism: Paenibacillus lactis 154
Category: Metabolic
Propagated by homology from PW000985

Description
The biosynthesis of shikimate starts with D-Erythrose-4-phosphate getting transformed into 3-deoxy-D-arabino-heptulosonate-7-phosphate through a phospho-2-dehydro-3-deoxyheptonate aldolase. This is followed by a 3-dehydroquinate synthase converting the 3-deoxy-D-arabino-heptulosonate-7-phosphate into a 3-dehydroquinate which in turn is conveted to 3-dehydroshikimate through a 3-dehydroquinate dehydratase. A this point 3-dehydroshikimate can be turned into Shikimic acid through 2 different reactions involving an NADPH driven Quinate/shikimate dehydrogenase or a NADPH driven shikimate dehydrogenase 2. Shikimate can also be transported through a shikimate:H+ symporter.

Proteins
Phospho-2-dehydro-3-deoxyheptonate aldolase; 3-dehydroquinate synthase; Shikimate dehydrogenase (NADP(+))

Genes in the diagram
PaelaDRAFT_0355, aroE

Compounds and other labels in the diagram
3-Dehydroquinate; 3-dehydroshikimate; 3-deoxy-D-arabino-heptulosonate-7-phosphate; D-Erythrose 4-phosphate; NADP; NADPH; Phosphate; Phosphoenolpyruvic acid; Shikimic acid

Reactions among these elements
1. 3-deoxy-D-arabino-heptulosonate-7-phosphate => Phosphate + 3-Dehydroquinate; enzyme: 3-dehydroquinate synthase

Pathway: Secondary Metabolites: Shikimate Pathway (PW475656)